Carbohydrate-active enzymes of one genome, by CAZy family (locus or protein name [GenBank protein]).
Glycoside Hydrolases (GH) in 27 proteins; GlycosylTransferases (GT) in 36 proteins; Carbohydrate Esterases (CE) in 4 proteins; Carbohydrate-Binding Modules (CBM) in 4 proteins

GH3 (2): LO749_10495 [UFS64581.1]; LO749_00850 (NagZ) [UFS65151.1]
GH19 (2): LO749_20860 [UFS66946.1]; LO749_16855 [UFS67761.1]
GH23 (8): LO749_09020 [UFS64309.1]; LO749_18030 [UFS66415.1]; LO749_17010 [UFS67790.1]; LO749_10195 [UFS64528.1]; LO749_14960 [UFS67406.1]; LO749_21355 [UFS68199.1]; LO749_08490 [UFS64206.1]; LO749_07700 [UFS64054.1]
GH25 (1): LO749_02675 [UFS65483.1]
GH77 (1): LO749_20530 [UFS66885.1]
GH94 (1): LO749_21295 [UFS68188.1]
GH103 (2): LO749_04450 [UFS65819.1]; LO749_12470 [UFS64942.1]
GH108 (1): LO749_18180 [UFS66443.1]
GH186 (2): LO749_11590 [UFS64781.1]; LO749_20160 [UFS66812.1]
GHnc (5): LO749_18735 [UFS66545.1]; LO749_13045 [UFS67069.1]; LO749_12100 [UFS64876.1]; LO749_05135 [UFS65950.1]; LO749_07925 [UFS64095.1]
GT2 (5): LO749_11595 (MdoH) [UFS64782.1]; LO749_09195 [UFS64344.1]; LO749_09160 [UFS64337.1]; LO749_03345 [UFS65611.1]; LO749_06875 [UFS63903.1]
GT4 (9): LO749_02710 [UFS65490.1]; LO749_20220 [UFS66824.1]; LO749_16315 [UFS67661.1]; LO749_23815 [UFS68013.1]; LO749_09175 [UFS64340.1]; LO749_23750 [UFS68002.1]; LO749_03330 [UFS65608.1]; LO749_00510 [UFS65087.1]; LO749_05670 [UFS66048.1]
GT5 (1): LO749_20540 (GlgA) [UFS66887.1]
GT8 (1): LO749_05855 [UFS66085.1]
GT14 (2): LO749_03320 [UFS65606.1]; LO749_00785 [UFS66172.1]
GT19 (1): LO749_17555 (LpxB) [UFS66329.1]
GT25 (1): LO749_05590 [UFS66033.1]
GT26 (1): LO749_09145 [UFS64334.1]
GT28 (1): LO749_21125 [UFS66996.1]
GT30 (2): LO749_02210 [UFS65400.1]; LO749_04760 [UFS65877.1]
GT35 (1): LO749_20555 [UFS66889.1]
GT51 (4): LO749_00580 [UFS65100.1]; LO749_02125 [UFS65385.1]; LO749_03295 (MtgA) [UFS65601.1]; LO749_08145 (PbpC) [UFS64138.1]
GT107+GT107 (1): LO749_11705 [UFS64803.1]
GT111 (1): LO749_23745 [UFS68001.1]
GT119 (2): LO749_18450 (RodA) [UFS66496.1]; LO749_21130 [UFS66997.1]
GTnc (3): LO749_03325 [UFS65607.1]; LO749_05675 [UFS66049.1]; LO749_15865 [UFS67576.1]
CE2 (1): LO749_11490 [UFS64762.1]
CE4 (1): LO749_16950 (PuuE) [UFS67779.1]
CE9 (1): LO749_04285 (NagA) [UFS65787.1]
CE11 (1): LO749_21075 (LpxC) [UFS66988.1]
CBM48+GH13 (2): LO749_20535 (GlgX) [UFS66886.1]; LO749_20550 (GlgB) [UFS66888.1]
CBM50 (2): LO749_05450 [UFS66006.1]; LO749_01975 (LysM) [UFS65356.1]

Together, these records describe Paracoccus denitrificans R-1.